Galactose metabolism - Mixta calida
KEGG pathway pcd00052
Organism: Mixta calida (Prokaryotes > Bacteria > Enterobacteria > Mixta)
The steps and any description are KEGG's general ones. This genome's genes are matched to them by orthology.
Class: Metabolism > Carbohydrate metabolism

[Galactose degradation, Leloir pathway, galactose => alpha-D-glucose-1P (module M00632, complete in this genome)]
(1) D-Galactose <=> alpha-D-Galactose (R10619, EC 5.1.3.3). Catalysed by aldose 1-epimerase: galM (C2E16_06695).
(2) alpha-D-Galactose => alpha-D-Galactose 1-phosphate. ATP + alpha-D-Galactose <=> ADP + alpha-D-Galactose 1-phosphate (R01092, EC 2.7.1.6). Catalysed by galactokinase: C2E16_06700.
(3) alpha-D-Galactose 1-phosphate + UDP-glucose <=> UDP-alpha-D-galactose + D-Glucose 1-phosphate. UDP-glucose + alpha-D-Galactose 1-phosphate <=> D-Glucose 1-phosphate + UDP-alpha-D-galactose (R00955, EC 2.7.7.12). Catalysed by UDPglucose--hexose-1-phosphate uridylyltransferase: C2E16_06705.
(4) UDP-alpha-D-galactose <=> UDP-glucose. UDP-glucose <=> UDP-alpha-D-galactose (R00291, EC 5.1.3.2). Catalysed by UDP-glucose 4-epimerase: galE (C2E16_13670).

[Further reactions]
- D-Tagatose 6-phosphate <=> D-Tagatose 1,6-bisphosphate. D-Tagatose 6-phosphate + ATP <=> D-Tagatose 1,6-bisphosphate + ADP (R03236, EC 2.7.1.11). Catalysed by 6-phosphofructokinase 1: pfkA (C2E16_20110).
- D-Tagatose 6-phosphate <=> D-Tagatose 1,6-bisphosphate. CTP + D-Tagatose 6-phosphate <=> CDP + D-Tagatose 1,6-bisphosphate (R03237, EC 2.7.1.11). Catalysed by 6-phosphofructokinase 1: pfkA.
- D-Tagatose 6-phosphate <=> D-Tagatose 1,6-bisphosphate. UTP + D-Tagatose 6-phosphate <=> UDP + D-Tagatose 1,6-bisphosphate (R03238, EC 2.7.1.11). Catalysed by 6-phosphofructokinase 1: pfkA.
- D-Tagatose 6-phosphate <=> D-Tagatose 1,6-bisphosphate. ITP + D-Tagatose 6-phosphate <=> IDP + D-Tagatose 1,6-bisphosphate (R03239, EC 2.7.1.11). Catalysed by 6-phosphofructokinase 1: pfkA.
- D-Galactose <=> D-Tagatose (R13545, EC 5.3.1.4). Catalysed by L-arabinose isomerase: C2E16_10135.
- Lactose => alpha-D-Glucose + D-Galactose. Lactose + H2O <=> alpha-D-Glucose + D-Galactose (R01678, EC 3.2.1.23). Catalysed by beta-galactosidase: lacZ (C2E16_00725), lacZ (C2E16_08590).
- alpha-D-Glucose <=> alpha-D-Glucose 6-phosphate. ATP + alpha-D-Glucose <=> ADP + alpha-D-Glucose 6-phosphate (R01786, EC 2.7.1.2). Catalysed by glucokinase: C2E16_14975.
- Galactan => D-Galactose. Galactan + H2O <=> D-Galactose + Galactan (R01105, EC 3.2.1.23). Catalysed by beta-galactosidase: lacZ.
- Sucrose => D-Glucose + D-Fructose. Sucrose + H2O <=> D-Fructose + D-Glucose (R00801, EC 3.2.1.20, 3.2.1.26). Catalysed by alpha-glucosidase: C2E16_15560; beta-fructofuranosidase: C2E16_19030.
- Raffinose => Melibiose. Raffinose + H2O <=> Melibiose + D-Fructose (R02410, EC 3.2.1.26). Catalysed by beta-fructofuranosidase: C2E16_19030.
- Stachyose => D-Gal alpha 1->6D-Gal alpha 1->6D-Glucose. Stachyose + H2O <=> D-Gal alpha 1->6D-Gal alpha 1->6D-Glucose + D-Fructose (R03635, EC 3.2.1.26). Catalysed by beta-fructofuranosidase: C2E16_19030.
- D-Glucose 1-phosphate <=> UDP-glucose. UTP + D-Glucose 1-phosphate <=> Diphosphate + UDP-glucose (R00289, EC 2.7.7.9). Catalysed by UTP--glucose-1-phosphate uridylyltransferase: galU (C2E16_11315), C2E16_13675.
- D-Glucose 1-phosphate <=> alpha-D-Glucose 6-phosphate (R00959, EC 5.4.2.2). Catalysed by phosphoglucomutase: C2E16_06445.

[Compounds on the reference map, across all species]
UDP-glucose; D-Glucose; UDP-alpha-D-galactose; D-Fructose 6-phosphate; Sucrose; D-Fructose; D-Glucose 1-phosphate; Glycerone phosphate; Glycerol; D-Glyceraldehyde 3-phosphate; D-Galactose; myo-Inositol; D-Mannose; Lactose; alpha-D-Glucose; alpha-D-Galactose 1-phosphate; Raffinose; D-Glyceraldehyde; alpha-D-Glucose 6-phosphate; D-Sorbitol; D-Tagatose; D-Galactonate; alpha-D-Galactose; D-Tagatose 6-phosphate; D-Galactose 6-phosphate; N-Acetyl-D-galactosamine; 2-Dehydro-3-deoxy-D-galactonate; alpha-D-Galactosyl-(1->3)-1D-myo-inositol; 2-Dehydro-3-deoxy-6-phospho-D-galactonate; Stachyose; Galactitol; D-Galactosamine; D-Galactono-1,5-lactone; D-Galactono-1,4-lactone; UDP-alpha-D-galactofuranose; D-Tagatose 1,6-bisphosphate; Lactose 6'-phosphate; Melibiitol; Epimelibiose; 3-beta-D-Galactosyl-sn-glycerol; Melibiose; D-Gal alpha 1->6D-Gal alpha 1->6D-Glucose; Galactan; Galactitol 1-phosphate; N-Acetyl-D-galactosamine 6-phosphate; D-Galactosamine 6-phosphate

[Modules complete in this genome]
- Galactose degradation, Leloir pathway, galactose => alpha-D-glucose-1P (M00632)
- UDP-Gal biosynthesis, Gal => UDP-Gal (M00554)
- UDP-Galf biosynthesis, UDP-Glc => UDP-Galf (M01004)

[Related pathways]
- Glycolysis / Gluconeogenesis; Pentose phosphate pathway; Pentose and glucuronate interconversions; Fructose and mannose metabolism; Amino sugar and nucleotide sugar metabolism
